# Protein homeostasis > proteolysis > metallopeptidase activities > FtsH endopeptidase activities > FtsH plastidial protease complexes > component FtsH7/9

Organism: Beta vulgaris
Source: MapMan bin assignment (PLAZA 5.0)

Genes assigned to this bin (1):
- EL10Ac7g16127

Identifier: 19.4.5.8.2.2
Parent bin: Protein homeostasis > proteolysis > metallopeptidase activities > FtsH endopeptidase activities > FtsH plastidial protease complexes
